A KEGG organism pathway
Organism: Streptococcus macedonicus (Prokaryotes > Bacteria > Bacilli > Streptococcus)
Genes are placed on KEGG's reference pathway by orthology. The organism may not use every step.

Reaction sequence 1
1. Pyruvate => (S)-2-Acetolactate. (S)-2-Acetolactate + CO2 <=> 2 Pyruvate (R00226, EC 2.2.1.6). Catalysed by acetolactate synthase I/II/III large subunit: ilvB (SMA_0334), alsS (SMA_0772); acetolactate synthase I/III small subunit: ilvH (SMA_0335).
2. (S)-2-Acetolactate <=> 3-Hydroxy-3-methyl-2-oxobutanoic acid (R05071, EC 1.1.1.86). Catalysed by ketol-acid reductoisomerase: ilvC (SMA_0336).
3. 3-Hydroxy-3-methyl-2-oxobutanoic acid <=> (R)-2,3-Dihydroxy-3-methylbutanoate. (R)-2,3-Dihydroxy-3-methylbutanoate + NADP+ <=> 3-Hydroxy-3-methyl-2-oxobutanoic acid + NADPH + H+ (R04440, EC 1.1.1.86). Catalysed by ketol-acid reductoisomerase: ilvC.
- Alternative to steps 2-3: (S)-2-Acetolactate => (R)-2,3-Dihydroxy-3-methylbutanoate. (R)-2,3-Dihydroxy-3-methylbutanoate + NADP+ <=> (S)-2-Acetolactate + NADPH + H+ (R04439, EC 1.1.1.86). Catalysed by ketol-acid reductoisomerase: ilvC.
4. (R)-2,3-Dihydroxy-3-methylbutanoate => 3-Methyl-2-oxobutanoic acid. (R)-2,3-Dihydroxy-3-methylbutanoate <=> 3-Methyl-2-oxobutanoic acid + H2O (R04441, EC 4.2.1.9). Catalysed by dihydroxy-acid dehydratase: ilvD (SMA_0333), ilvD (SMA_2133).
5. 3-Methyl-2-oxobutanoic acid => L-Valine. L-Valine + 2-Oxoglutarate <=> 3-Methyl-2-oxobutanoic acid + L-Glutamate (R01214, EC 2.6.1.42). Catalysed by branched-chain amino acid aminotransferase: ilvE (SMA_0891).
6. New starting compound: 2-Oxobutanoate => (S)-2-Aceto-2-hydroxybutanoate. Pyruvate + 2-Oxobutanoate <=> (S)-2-Aceto-2-hydroxybutanoate + CO2 (R08648, EC 2.2.1.6). Catalysed by acetolactate synthase I/II/III large subunit: ilvB, alsS; acetolactate synthase I/III small subunit: ilvH.
7. (S)-2-Aceto-2-hydroxybutanoate <=> (R)-3-Hydroxy-3-methyl-2-oxopentanoate (R05069, EC 1.1.1.86). Catalysed by ketol-acid reductoisomerase: ilvC.
8. (R)-3-Hydroxy-3-methyl-2-oxopentanoate <=> (R)-2,3-Dihydroxy-3-methylpentanoate. (R)-2,3-Dihydroxy-3-methylpentanoate + NADP+ <=> (R)-3-Hydroxy-3-methyl-2-oxopentanoate + NADPH + H+ (R05068, EC 1.1.1.86). Catalysed by ketol-acid reductoisomerase: ilvC.
9. (R)-2,3-Dihydroxy-3-methylpentanoate => (S)-3-Methyl-2-oxopentanoic acid. (R)-2,3-Dihydroxy-3-methylpentanoate <=> (S)-3-Methyl-2-oxopentanoic acid + H2O (R05070, EC 4.2.1.9). Catalysed by dihydroxy-acid dehydratase: ilvD.
10. (S)-3-Methyl-2-oxopentanoic acid => L-Isoleucine. L-Isoleucine + 2-Oxoglutarate <=> (S)-3-Methyl-2-oxopentanoic acid + L-Glutamate (R02199, EC 2.6.1.42). Catalysed by branched-chain amino acid aminotransferase: ilvE.

Reaction sequence 2
1. 3-Methyl-2-oxobutanoic acid + Acetyl-CoA => alpha-Isopropylmalate. alpha-Isopropylmalate + CoA <=> Acetyl-CoA + 3-Methyl-2-oxobutanoic acid + H2O (R01213, EC 2.3.3.13). Catalysed by 2-isopropylmalate synthase: leuA (SMA_0698).
2. alpha-Isopropylmalate <=> (2R,3S)-3-Isopropylmalate. alpha-Isopropylmalate <=> 2-Isopropylmaleate + H2O (R03968, EC 4.2.1.33). Catalysed by 3-isopropylmalate/(R)-2-methylmalate dehydratase large subunit: leuC (SMA_0701); 3-isopropylmalate/(R)-2-methylmalate dehydratase small subunit: leuD (SMA_0702). Then: (2R,3S)-3-Isopropylmalate <=> 2-Isopropylmaleate + H2O (R04001, EC 4.2.1.33). Catalysed by 3-isopropylmalate/(R)-2-methylmalate dehydratase large subunit: leuC; 3-isopropylmalate/(R)-2-methylmalate dehydratase small subunit: leuD.
3. (2R,3S)-3-Isopropylmalate => 4-Methyl-2-oxopentanoate. (2R,3S)-3-Isopropylmalate + NAD+ <=> (2S)-2-Isopropyl-3-oxosuccinate + NADH + H+ (R04426, EC 1.1.1.85). Catalysed by 3-isopropylmalate dehydrogenase: leuB (SMA_0699). Then: 4-Methyl-2-oxopentanoate + CO2 <=> (2S)-2-Isopropyl-3-oxosuccinate (R01652). Non-enzymatic.

Reaction sequence 3 (genes listed for only part of it)
1. Pyruvate => (R)-2-Methylmalate. Reaction R07399. No gene is listed for this step.
2. (R)-2-Methylmalate => 2-Methylmaleate. (R)-2-Methylmalate <=> 2-Methylmaleate + H2O (R03896, EC 4.2.1.35). Catalysed by 3-isopropylmalate/(R)-2-methylmalate dehydratase large subunit: leuC; 3-isopropylmalate/(R)-2-methylmalate dehydratase small subunit: leuD.
3. 2-Methylmaleate => D-erythro-3-Methylmalate. 2-Methylmaleate + H2O <=> D-erythro-3-Methylmalate (R03898, EC 4.2.1.35). Catalysed by 3-isopropylmalate/(R)-2-methylmalate dehydratase large subunit: leuC; 3-isopropylmalate/(R)-2-methylmalate dehydratase small subunit: leuD.
4. D-erythro-3-Methylmalate => 2-Oxobutanoate. 2-Oxobutanoate + CO2 + NADH + H+ <=> D-erythro-3-Methylmalate + NAD+ (R00994, EC 1.1.1.85). Catalysed by 3-isopropylmalate dehydrogenase: leuB.

Further reactions
- L-Threonine => 2-Oxobutanoate. L-Threonine <=> 2-Oxobutanoate + Ammonia (R00996, EC 4.3.1.19). Catalysed by threonine dehydratase: ilvA (SMA_0337).
- 3-Methyl-2-oxobutanoic acid <=> L-Valine. L-Valine + Pyruvate <=> 3-Methyl-2-oxobutanoic acid + L-Alanine (R01215, EC 2.6.1.66). Catalysed by alanine-synthesizing transaminase: yfbQ (SMA_1788).
- L-Leucine <=> 4-Methyl-2-oxopentanoate. L-Leucine + 2-Oxoglutarate <=> 4-Methyl-2-oxopentanoate + L-Glutamate (R01090, EC 2.6.1.42). Catalysed by branched-chain amino acid aminotransferase: ilvE.

Name of this pathway: Valine, leucine and isoleucine biosynthesis - Streptococcus macedonicus
KEGG pathway smn00290
Class: Metabolism > Amino acid metabolism

Modules complete in this genome
- Valine/isoleucine biosynthesis, pyruvate => valine / 2-oxobutanoate => isoleucine (M00019)
- Isoleucine biosynthesis, threonine => 2-oxobutanoate => isoleucine (M00570)
- Leucine biosynthesis, 2-oxoisovalerate => 2-oxoisocaproate (M00432)
